Urea degradation in Ethanoligenens harbinense YUAN-3

Class: Nitrogen metabolism. Proteins placed by automatic annotation (unreviewed entries).

Sub-pathway: CO(2) and NH(3) from urea (urease route)
Step 1 of 1: urease (EC 3.5.1.5). Genes: ureC (Ethha_2670, E6U7P0), ureB (Ethha_2671, E6U7P1), ureA (Ethha_2672, E6U7P2)
  urea + 2 H2O + H(+) = hydrogencarbonate + 2 NH4(+) [RHEA:20557]
